Galactose metabolism in Rikenella microfusus

Class: Carbohydrate metabolism. Proteins placed by automatic annotation (unreviewed entries).

Member: UDP-glucose 4-epimerase (EC 5.1.3.2). Genes: galE (NCTC11190_01007, A0A379MQI2)
  UDP-alpha-D-glucose = UDP-alpha-D-galactose [RHEA:22168]
